Organism: Fasciola gigantica. Proteins placed by automatic annotation (unreviewed entries).

Other members. Genes: FGIG_06813 (A0A504XKW0)

Pathway: GMP biosynthesis (purine metabolism) in Fasciola gigantica.
